EMBL GEMs Thioclava marina 11 10 0 13: Central Metabolism
Organism: Thioclava marina 11 10 0 13
5 reactions and 7 genes.
The model file names no subsystems; reactions are grouped by the subsystem or pathway that their identifiers have in BiGG, VMH, KEGG or MetaCyc, so a group may be only a fragment of its pathway.

- FAD + Glycerol 3-phosphate -> Dihydroxyacetone phosphate + FADH2 in the cytosol. Glycerol-3-phosphate dehydrogenase (FAD) (EC 1.1.99.5), encoded by WP_078574768.1.
- H+ + NADPH + Succinic semialdehyde <-> Gamma-hydroxybutyrate + NADP+ in the cytosol. Gamma-hydroxybutyrate dehydrogenase (NADPH) (EC 1.1.1.-, 1.1.1.), encoded by WP_078573095.1.
- Myo-Inositol + NAD+ -> H+ + NADH + 2-Inosose in the cytosol. Inositol 2-dehydrogenase (EC 1.1.1.18), encoded by WP_078573282.1 or WP_078574647.1.
- Acetoacetate + Succinyl-CoA -> Acetoacetyl-CoA + Succinate in the cytosol. 3-oxoacid CoA-transferase (Succinyl-CoA: acetoacetate) (EC 2.8.3.5), encoded by WP_078529181.1 or WP_078574750.1 or (WP_078529181.1 and WP_078574750.1).
- ATP + Phosphate + Pyruvate -> AMP + H+ + Phosphoenolpyruvate + Diphosphate in the cytosol. Pyruvate,phosphate dikinase. (EC 2.7.9.1), encoded by WP_078574371.1.

Genes: WP_078574768.1, WP_078573095.1, WP_078573282.1, WP_078574647.1, WP_078529181.1, WP_078574750.1, WP_078574371.1